MapMan bin: Cell cycle organisation > organelle division > mitochondrion and peroxisome division > PEX11-repression factor (FHA3)
Species: Lotus japonicus
Database: MapMan bin assignment (PLAZA 5.0)
Identifier: 13.6.2.6
Parent bin: Cell cycle organisation > organelle division > mitochondrion and peroxisome division

Genes assigned to this bin (2):
- Lj4g0026393
- Lj4g0009172
